IGKV1-5: predicted functional interactions
Reactome functional interaction network. Organism: Homo sapiens.

IGKV1-5 has a predicted functional interaction (classifier score) with FCRL5 (0.98), IGHJ1 (0.92), IGHV1-18 (1.00), IGHV1-24 (1.00), IGHV1-3 (0.99), IGHV1-45 (0.99), IGHV1-58 (1.00), IGHV1-69D (0.99), IGHV2-26 (1.00), IGHV2-70D (0.94), IGHV3-15 (1.00), IGHV3-20 (1.00), IGHV3-21 (1.00), IGHV3-43 (1.00), IGHV3-49 (1.00), IGHV3-64 (1.00), IGHV3-66 (1.00), IGHV3-72 (1.00), IGHV3-73 (1.00), IGHV3-74 (1.00), IGHV4-28 (1.00), IGHV4-31 (1.00), IGHV4-4 (1.00), IGHV4-61 (1.00), IGHV5-51 (1.00), IGHV6-1 (1.00), IGKJ1 (0.89), IGKV1-13 (0.98), IGKV1-27 (1.00), IGKV1-6 (1.00), IGKV1-8 (0.99), IGKV1-9 (1.00), IGKV1D-13 (0.95), IGKV1D-17 (0.94), IGKV1D-33 (0.98), IGKV1D-39 (0.99), IGKV1D-43 (0.95), IGKV1D-8 (0.99), IGKV2-24 (1.00), IGKV2-28 (0.99), IGKV2D-29 (0.99), IGKV3D-11 (1.00), IGKV3D-15 (1.00), IGKV3D-7 (0.89), IGKV6-21 (1.00), IGKV6D-21 (0.94), IGLJ1 (0.92), IGLV3-10 (0.99), IGLV3-9 (1.00), IGLV9-49 (0.99), LAX1 (0.93), SLAMF6 (0.92), TNFRSF17 (0.96).